Organism: Carica papaya
Source: MapMan bin assignment (PLAZA 5.0)

Genes assigned to this bin (4):
Cpa.g.sc129.14, Cpa.g.sc157.47, Cpa.g.sc30.43, Cpa.g.sc49.118

MapMan bin: Photosynthesis > photorespiration > serine hydroxymethyltransferase (SHM)
Identifier: 1.3.5
Parent bin: Photosynthesis > photorespiration
